# Methane metabolism - Halobacillus litoralis
KEGG pathway hli00680
Organism: Halobacillus litoralis (Prokaryotes > Bacteria > Bacilli > Halobacillus)
Genes are placed on KEGG's reference pathway by orthology. The organism may not use every step.
Class: Metabolism > Energy metabolism

Methane is metabolized principally by methanotrophs and methanogens in the global carbon cycle. Methanotrophs consume methane as the only source of carbon, while methanogens produce methane as a metabolic byproduct. Methylotrophs, which are microorganisms that can obtain energy for growth by oxidizing one-carbon compounds, such as methanol and methane, are situated between methanotrophs and methanogens. Methanogens can obtain energy for growth by converting a limited number of substrates to methane under anaerobic conditions. Three types of methanogenic pathways are known: CO2 to methane, methanol to methane, and acetate to methane. Methanogens use 2-mercaptoethanesulfonate (CoM; coenzyme M) as the terminal methyl carrier in methanogenesis and have four enzymes for CoM biosynthesis. Coenzyme B-Coenzyme M heterodisulfide reductase (Hdr), requiring for the final reaction steps of methanogenic pathway, is divided into two types: cytoplasmic HdrABC in most methanogens and membrane-bound HdrED in Methanosarcina species. In methanotrophs and methyltrophs methane is oxidized to form formaldehyde, which is at the diverging point for further oxidation to CO2 for energy source and assimilation for biosynthesis. There are three pathways that convert formaldehyde to C2 or C3 compounds: serine pathway, ribulose monophosphate pathway, and xylulose monophosphate pathway. The first two pathways are found in prokaryotes and the third is found in yeast. As a special case of methylotrophs, various amines can be used as carbon sources in trimethylamine metabolism.

## Formaldehyde assimilation, ribulose monophosphate pathway (module M00345, complete in this genome)
1. D-Ribulose 5-phosphate + Formaldehyde <=> D-arabino-Hex-3-ulose 6-phosphate (R05338, EC 4.1.2.43). Catalysed by 3-hexulose-6-phosphate synthase: HLI_12660.
2. D-arabino-Hex-3-ulose 6-phosphate <=> D-Fructose 6-phosphate (R05339, EC 5.3.1.27). Catalysed by 6-phospho-3-hexuloisomerase: hxlB (HLI_12625), hxlB (HLI_12665).
3. D-Fructose 6-phosphate => D-Fructose 1,6-bisphosphate. ATP + D-Fructose 6-phosphate <=> ADP + D-Fructose 1,6-bisphosphate (R00756, EC 2.7.1.11). Catalysed by 6-phosphofructokinase 1: HLI_08390, pfkA (HLI_17950).
4. D-Fructose 1,6-bisphosphate <=> D-Glyceraldehyde 3-phosphate. D-Fructose 1,6-bisphosphate <=> Glycerone phosphate + D-Glyceraldehyde 3-phosphate (R01068, EC 4.1.2.13). Catalysed by fructose-bisphosphate aldolase, class I: HLI_03495; fructose-bisphosphate aldolase, class II: fba (HLI_14335).

## Further reactions
Glycine => L-Serine. 5,10-Methylenetetrahydrofolate + Glycine + H2O <=> Tetrahydrofolate + L-Serine (R00945, EC 2.1.2.1). Catalysed by glycine hydroxymethyltransferase: HLI_14425.
2-Phospho-D-glycerate <=> Phosphoenolpyruvate. 2-Phospho-D-glycerate <=> Phosphoenolpyruvate + H2O (R00658, EC 4.2.1.11). Catalysed by enolase 1/2/3: HLI_16925.
Phosphoenolpyruvate => Oxaloacetate. Orthophosphate + Oxaloacetate <=> H2O + Phosphoenolpyruvate + CO2 (R00345, EC 4.1.1.31). Catalysed by phosphoenolpyruvate carboxylase: HLI_07110.
Oxaloacetate => (S)-Malate. (S)-Malate + NAD+ <=> Oxaloacetate + NADH + H+ (R00342, EC 1.1.1.37). Catalysed by malate dehydrogenase: mdh (HLI_17985).
Acetate <=> Acetyl phosphate. ATP + Acetate <=> ADP + Acetyl phosphate (R00315, EC 2.7.2.1). Catalysed by acetate kinase: HLI_17835.
Acetyl phosphate <=> Acetyl-CoA. Acetyl-CoA + Orthophosphate <=> CoA + Acetyl phosphate (R00230, EC 2.3.1.8). Catalysed by phosphate acetyltransferase: pta (HLI_14200).
Acetate <=> Acetyl-CoA. ATP + Acetate + CoA <=> AMP + Diphosphate + Acetyl-CoA (R00235, EC 6.2.1.1). Catalysed by acetyl-CoA synthetase: HLI_06720, HLI_11485, HLI_01035.
(2R)-O-Phospho-3-sulfolactate => (2R)-3-Sulfolactate. (2R)-O-Phospho-3-sulfolactate + H2O <=> (2R)-3-Sulfolactate + Orthophosphate (R05789, EC 3.1.3.71). Catalysed by 2-phosphosulfolactate phosphatase: HLI_15715, HLI_06950.
(2R)-3-Sulfolactate => 3-Sulfopyruvate. (2R)-3-Sulfolactate + NAD+ <=> 3-Sulfopyruvate + NADH + H+ (R07136, EC 1.1.1.37). Catalysed by malate dehydrogenase: mdh.
D-Fructose 1,6-bisphosphate => D-Fructose 6-phosphate. D-Fructose 1,6-bisphosphate + H2O <=> D-Fructose 6-phosphate + Orthophosphate (R00762, EC 3.1.3.11). Catalysed by fructose-1,6-bisphosphatase II: glpX (HLI_17295); fructose-1,6-bisphosphatase III: HLI_02500.
3-Phospho-D-glycerate => 3-Phosphonooxypyruvate. 3-Phospho-D-glycerate + NAD+ <=> 3-Phosphonooxypyruvate + NADH + H+ (R01513, EC 1.1.1.95). Catalysed by D-3-phosphoglycerate dehydrogenase / 2-oxoglutarate reductase: HLI_12160, HLI_04520.
L-Serine => 5,10-Methylenetetrahydromethanopterin. L-Serine + 5,6,7,8-Tetrahydromethanopterin <=> 5,10-Methylenetetrahydromethanopterin + Glycine + H2O (R09099, EC 2.1.2.1). Catalysed by glycine hydroxymethyltransferase: HLI_14425.
2-Phospho-D-glycerate <=> 3-Phospho-D-glycerate (R01518, EC 5.4.2.11, 5.4.2.12). Catalysed by 2,3-bisphosphoglycerate-dependent phosphoglycerate mutase: HLI_00880; 2,3-bisphosphoglycerate-independent phosphoglycerate mutase: HLI_16920; 2,3-bisphosphoglycerate-dependent phosphoglycerate mutase: HLI_17020.
Formate => CO2. Formate + NAD+ <=> H+ + CO2 + NADH (R00519, EC 1.17.1.9). Catalysed by formate dehydrogenase major subunit: HLI_03505.
S-(Hydroxymethyl)glutathione => S-Formylglutathione. S-(Hydroxymethyl)glutathione + NAD+ <=> S-Formylglutathione + NADH + H+ (R06983, EC 1.1.1.284). Catalysed by S-(hydroxymethyl)glutathione dehydrogenase / alcohol dehydrogenase: HLI_07325, HLI_04010.

## Compounds on the reference map, across all species
CO2; Pyruvate; Acetyl-CoA; Acetate; Oxaloacetate; Glycine; Glyoxylate; Formate; L-Serine; Formaldehyde; Phosphoenolpyruvate; L-Tyrosine; D-Fructose 6-phosphate; Tetrahydrofolate; Glycerone phosphate; D-Glyceraldehyde 3-phosphate; Methanol; 5,10-Methylenetetrahydrofolate; (S)-Malate; Hydroxypyruvate; Glycerone; 3-Phospho-D-glycerate; D-Ribulose 5-phosphate; Methylamine; Acetyl phosphate; D-Xylulose 5-phosphate; CO; D-Glycerate; 2-Oxoadipate; D-Fructose 1,6-bisphosphate; Tyramine; Dimethylamine; Trimethylamine; Sulfoacetaldehyde; 2-Phospho-D-glycerate; Methanofuran; Coenzyme F420; Formylmethanofuran; O-Phospho-L-serine; S-Formylglutathione; N-Methyl-L-glutamate; Reduced coenzyme F420; Trimethylamine N-oxide; 5,6,7,8-Tetrahydromethanopterin; 5-Formyl-5,6,7,8-tetrahydromethanopterin; Methane; 3-Phosphonooxypyruvate; Coenzyme M; 2-(Methylthio)ethanesulfonate; 5,10-Methenyltetrahydromethanopterin; L-Malyl-CoA; 5,10-Methylenetetrahydromethanopterin; 5-Methyl-5,6,7,8-tetrahydromethanopterin; Coenzyme B; 5-Amino-6-(1-D-ribitylamino)uracil; Coenzyme M 7-mercaptoheptanoylthreonine-phosphate heterodisulfide; 3-Sulfopyruvate; D-arabino-Hex-3-ulose 6-phosphate; (2R)-O-Phospho-3-sulfolactate; (2R)-3-Sulfolactate; S-(Hydroxymethyl)glutathione; (R)-(Homo)2-citrate; 2-Oxopimelate; 2-Oxosuberate; 7-Oxoheptanoic acid; 7-Mercaptoheptanoic acid; 7-Mercaptoheptanoylthreonine; (-)-threo-Iso(homo)2-citrate; (R)-(Homo)3-citrate; (-)-threo-Iso(homo)3-citrate; 5-Methyl-H4SPT; Tetrahydrosarcinapterin; Coenzyme F420-3; Coenzyme F420-1; Coenzyme F420-0; 7,8-Didemethyl-8-hydroxy-5-deazariboflavin; (2S)-Lactyl-2-diphospho-5'-guanosine; (2S)-2-Phospholactate; cis-(Homo)2-aconitate; cis-(Homo)3-aconitate; gamma-Glutamyltyramine; (5-Formylfuran-3-yl)methyl phosphate; [5-(Aminomethyl)furan-3-yl]methyl phosphate; [5-(Aminomethyl)furan-3-yl]methyl diphosphate; (4-{4-[2-(gamma-L-Glutamylamino)ethyl]phenoxymethyl}furan-2-yl)methanamine; 5-Amino-5-(4-hydroxybenzyl)-6-(D-ribitylimino)-5,6-dihydrouracil; Dehydro coenzyme F420-0; Enolpyruvoyl-2-diphospho-5'-guanosine

## Modules complete in this genome
Formaldehyde assimilation, ribulose monophosphate pathway (M00345)

## Related pathways
Glycolysis / Gluconeogenesis; Pentose phosphate pathway; Glycine, serine and threonine metabolism; Lysine biosynthesis; Glyoxylate and dicarboxylate metabolism; Other carbon fixation pathways; Riboflavin metabolism; Folate biosynthesis; Nitrogen metabolism; Sulfur metabolism
